Lactococcus lactis subsp. lactis UL8
====================================

Carbohydrate-active enzymes of this genome, by CAZy family (locus or protein name [GenBank protein]).
Taxonomy ID: 1360
Lineage: cellular organisms; Bacteria; Bacillati; Bacillota; Bacilli; Lactobacillales; Streptococcaceae; Lactococcus; Lactococcus lactis
Glycoside Hydrolases (GH) in 40 proteins; GlycosylTransferases (GT) in 32 proteins; Carbohydrate Esterases (CE) in 3 proteins; Auxiliary Activitys (AA) in 1 proteins; Carbohydrate-Binding Modules (CBM) in 10 proteins

GH1
  LLUL8_1496 [ARE03881.1]
  LLUL8_0796 [ARE03187.1]
  LLUL8_0162 [ARE02555.1]
  LLUL8_1465 [ARE03851.1]
  LLUL8_1680 [ARE04065.1]
  LLUL8_0447 [ARE02840.1]
GH2
  LLUL8_2060 [ARE04442.1]
GH3
  LLUL8_0482 [ARE02874.1]
GH13
  LLUL8_1688 [ARE04073.1]
  LLUL8_1167 [ARE03556.1]
  LLUL8_1690 [ARE04075.1]
  LLUL8_1499 [ARE03884.1]
  LLUL8_1687 [ARE04072.1]
GH18+CBM5
  LLUL8_2028 [ARE04410.1]
GH20
  LLUL8_1500 [ARE03885.1]
GH23
  LLUL8_0584 [ARE02976.1]
  LLUL8_1382 (fragment) [ARE03769.1]
GH25
  LLUL8_0207 [ARE02600.1]
  LLUL8_1131 [ARE03520.1]
GH25+CBM50+CBM50
  LLUL8_1375 [ARE03762.1]
GH31
  LLUL8_0700 (fragment) [ARE03091.1]
  LLUL8_0699 (fragment) [ARE03090.1]
GH38
  LLUL8_1504 [ARE03889.1]
GH43+CBM91
  LLUL8_1511 [ARE03896.1]
GH65
  LLUL8_1686 [ARE04071.1]
  LLUL8_0459 [ARE02852.1]
GH73
  LLUL8_2002 [ARE04385.1]
  LLUL8_1358 [ARE03745.1]
GH73+CBM50+CBM50+CBM50
  LLUL8_0522 [ARE02914.1]
  LLUL8_0260 [ARE02653.1]
GH77
  LLUL8_0664 [ARE03056.1]
GH85+CBM32
  LLUL8_1498 [ARE03883.1]
GH92
  LLUL8_1507 [ARE03892.1]
GH125
  LLUL8_1505 [ARE03890.1]
GH170
  LLUL8_1120 [ARE03509.1]
  LLUL8_0156 [ARE02549.1]
GHnc
  LLUL8_1930 [ARE04313.1]
GT2
  LLUL8_0985 [ARE03375.1]
  LLUL8_0200 [ARE02593.1]
  LLUL8_0198 [ARE02591.1]
  LLUL8_1463 (fragment) [ARE03849.1]
  LLUL8_0202 [ARE02595.1]
  LLUL8_0901 [ARE03291.1]
  LLUL8_0098 [ARE02491.1]
  LLUL8_0201 [ARE02594.1]
  LLUL8_0853 [ARE03243.1]
  LLUL8_0189 [ARE02582.1]
  LLUL8_0648 [ARE03040.1]
  LLUL8_1259 [ARE03647.1]
  LLUL8_1462 (fragment) [ARE03848.1]
GT2+GT4
  LLUL8_0193 [ARE02586.1]
GT4
  LLUL8_2260 [ARE04642.1]
  LLUL8_1459 [ARE03845.1]
  LLUL8_2261 [ARE04643.1]
  LLUL8_0188 [ARE02581.1]
  LLUL8_0195 [ARE02588.1]
  LLUL8_1460 [ARE03846.1]
  LLUL8_0904 [ARE03294.1]
GT5
  LLUL8_0667 [ARE03059.1]
GT28
  LLUL8_1597 [ARE03982.1]
GT35
  LLUL8_0668 [ARE03060.1]
GT51
  LLUL8_2183 [ARE04565.1]
  LLUL8_0524 [ARE02916.1]
  LLUL8_0415 [ARE02808.1]
GT119
  LLUL8_0863 [ARE03253.1]
  LLUL8_0636 [ARE03028.1]
  LLUL8_0874 [ARE03264.1]
GTnc
  LLUL8_0196 [ARE02589.1]
CE4
  LLUL8_0650 [ARE03042.1]
  LLUL8_0312 [ARE02705.1]
CE9
  LLUL8_1331 [ARE03718.1]
AA10
  LLUL8_2029 [ARE04411.1]
CBM34+GH13
  LLUL8_1691 [ARE04076.1]
  LLUL8_0669 [ARE03061.1]
CBM48+GH13
  LLUL8_0132 [ARE02525.1]
CBM50
  LLUL8_0898 [ARE03288.1]